Pathway: Alanine, aspartate and glutamate metabolism - Microbacterium elymi
KEGG pathway mely00250
Organism: Microbacterium elymi (Prokaryotes > Bacteria > Actinomycetota > Microbacterium)
Genes are placed on KEGG's reference pathway by orthology. The organism may not use every step.
Only part of this genome's gene assignments is listed here.
Class: Metabolism > Amino acid metabolism

[Reactions]
  Succinate semialdehyde => Succinate. Succinate semialdehyde + NAD+ + H2O <=> Succinate + NADH + H+ (R00713, EC 1.2.1.16). Catalysed by succinate-semialdehyde dehydrogenase / glutarate-semialdehyde dehydrogenase: L2X98_31345.
  Succinate semialdehyde => Succinate. Succinate semialdehyde + NADP+ + H2O <=> Succinate + NADPH + H+ (R00714, EC 1.2.1.16, 1.2.1.79). Catalysed by succinate-semialdehyde dehydrogenase / glutarate-semialdehyde dehydrogenase: L2X98_31345.
  L-Glutamine => Ammonia + L-Glutamate. L-Glutamine + H2O <=> L-Glutamate + Ammonia (R00256, EC 3.5.1.2). Catalysed by glutaminase: glsA (L2X98_20270).
  L-Alanine <=> Pyruvate. L-Alanine + 2-Oxoglutarate <=> Pyruvate + L-Glutamate (R00258, EC 2.6.1.2). Catalysed by alanine-synthesizing transaminase: L2X98_20900.
  L-Aspartate => Oxaloacetate. L-Aspartate + H2O + Oxygen <=> Oxaloacetate + Ammonia + Hydrogen peroxide (R00357, EC 1.4.3.16). Catalysed by L-aspartate oxidase: nadB (L2X98_19615).
  N6-(1,2-Dicarboxyethyl)-AMP => Fumarate. N6-(1,2-Dicarboxyethyl)-AMP <=> Fumarate + AMP (R01083, EC 4.3.2.2). Catalysed by adenylosuccinate lyase: purB (L2X98_04710).
